Dopamine biosynthesis in Cuculus canorus

Class: Catecholamine biosynthesis. Proteins placed by automatic annotation (unreviewed entries).

Other members. Genes: N303_00172 (A0A091FQK1)
